MapMan bin: Cellular respiration > tricarboxylic acid cycle > aconitase
Species: Setaria viridis
Database: MapMan bin assignment (PLAZA 5.0)
Identifier: 2.3.2
Parent bin: Cellular respiration > tricarboxylic acid cycle

Genes assigned to this bin (3):
- LOC117838259 (putative aconitate hydratase, cytoplasmic)
- LOC117860513 (putative aconitate hydratase, cytoplasmic)
- Sevir.2G341466
